Organism: Leptospira brenneri. Proteins placed by automatic annotation (unreviewed entries).

Sub-pathway: L-homocysteine from S-adenosyl-L-homocysteine
Step 1 of 1: adenosylhomocysteinase (EC 3.13.2.1). Genes: ahcY (EHQ30_11965, A0A2M9XYC4)
  S-adenosyl-L-homocysteine + H2O = L-homocysteine + adenosine [RHEA:21708]

Pathway: L-homocysteine biosynthesis (amino-acid biosynthesis) in Leptospira brenneri.
